Organism: Mobiluncus holmesii ATCC 35242. Proteins placed by automatic annotation (unreviewed entries).

Sub-pathway: carbamoyl phosphate from L-arginine
Step 1 of 2: arginine deiminase (EC 3.5.3.6). Genes: arcA (HMPREF0576_0443, E6M3G9)
  L-arginine + H2O = L-citrulline + NH4(+) [RHEA:19597]

Pathway: L-arginine degradation via ADI pathway (amino-acid degradation) in Mobiluncus holmesii ATCC 35242.
